Thermobacillus composti KWC4

Carbohydrate-active enzymes of this genome, by CAZy family (locus or protein name [GenBank protein]).
Taxonomy ID: 717605
Lineage: cellular organisms; Bacteria; Bacillati; Bacillota; Bacilli; Caryophanales; Paenibacillaceae; Thermobacillus; Thermobacillus composti
Glycoside Hydrolases (GH) in 101 proteins; GlycosylTransferases (GT) in 44 proteins; Polysaccharide Lyases (PL) in 2 proteins; Carbohydrate Esterases (CE) in 18 proteins; Carbohydrate-Binding Modules (CBM) in 27 proteins

GH1
  Theco_0949 [AGA57136.1]
  Theco_3306 [AGA59357.1]
  Theco_0624 (fragment) [AGA56834.1]
  Theco_2959 [AGA59023.1]
GH2
  Theco_0450 [AGA56670.1]
  Theco_0557 [AGA56767.1]
  Theco_0925 [AGA57116.1]
  Theco_1072 [AGA57247.1]
  Theco_2389 [AGA58497.1]
  Theco_2958 [AGA59022.1]
  Theco_3295 [AGA59347.1]
  Theco_2803 (fragment) [AGA58890.1]
GH3
  Theco_2955 [AGA59019.1]
  Theco_0409 [AGA56630.1]
  Theco_0443 [AGA56663.1]
  Theco_1034 [AGA57213.1]
  Theco_1623 [AGA57760.1]
GH3+CBM6
  Theco_1537 [AGA57676.1]
GH4
  Theco_0425 [AGA56646.1]
  Theco_0497 [AGA56710.1]
  Theco_1506 [AGA57655.1]
GH8
  Theco_2781 [AGA58870.1]
GH9
  Theco_0555 [AGA56765.1]
GH10
  endo-β-1,4-xylanase (TcXyn10A; Theco_2775) [AGA58864.1]
  Theco_2780 [AGA58869.1]
  Theco_2854 [AGA58938.1]
GH11
  xylanase (Xyn4; Theco_0781) [AGA56981.1]
  Theco_0783 (Xyn2) [AGA56983.1]
GH13
  Theco_1349 [AGA57508.1]
  Theco_3331 [AGA59382.1]
GH15
  Theco_1344 [AGA57503.1]
GH16+CBM13
  Theco_1172 [AGA57343.1]
GH18
  Theco_1773 [AGA57904.1]
  Theco_2912 [AGA58979.1]
GH23
  Theco_1335 [AGA57499.1]
  Theco_2348 [AGA58459.1]
GH26
  Theco_2267 [AGA58380.1]
GH26+CBM59
  Theco_1549 [AGA57687.1]
GH29
  Theco_0422 [AGA56643.1]
GH30
  Theco_0462 [AGA56679.1]
  Theco_0926 [AGA57117.1]
GH31
  Theco_1508 [AGA57657.1]
  Theco_3362 [AGA59410.1]
GH32
  Theco_0593 [AGA56803.1]
GH36
  Theco_0500 [AGA56713.1]
  Theco_1500 [AGA57649.1]
GH38+GH36
  Theco_0114 [AGA56364.1]
GH42
  Theco_0461 [AGA56678.1]
  Theco_1539 [AGA57678.1]
  Theco_3376 [AGA59424.1]
GH43
  Theco_0019 [AGA56277.1]
  Theco_0805 [AGA57004.1]
  Theco_1071 [AGA57246.1]
  Theco_1073 [AGA57248.1]
  Theco_3207 [AGA59262.1]
  Theco_3208 [AGA59263.1]
  Theco_3222 [AGA59277.1]
GH43+CBM91
  Theco_0431 [AGA56652.1]
  Theco_2853 [AGA58937.1]
  Theco_2952 [AGA59016.1]
GH43+CBM91+GH43+CBM6
  Theco_2848 [AGA58932.1]
GH51
  Theco_0528 [AGA56738.1]
  Theco_1358 [AGA57515.1]
  Theco_2773 [AGA58862.1]
GH53
  Theco_3377 [AGA59425.1]
GH67
  Theco_2777 [AGA58866.1]
GH73
  Theco_1666 [AGA57800.1]
  Theco_4001 [AGA60005.1]
  Theco_1379 [AGA57534.1]
  Theco_2652 [AGA58745.1]
GH76
  Theco_0778 [AGA56978.1]
  Theco_0779 [AGA56979.1]
  Theco_0780 [AGA56980.1]
GH78
  Theco_3353 [AGA59402.1]
  Theco_3356 [AGA59404.1]
GH95
  Theco_1545 [AGA57684.1]
  Theco_3223 [AGA59278.1]
  Theco_3231 [AGA59286.1]
GH105
  Theco_1651 [AGA57785.1]
  Theco_1259 [AGA57425.1]
GH106
  Theco_2953 [AGA59017.1]
GH113
  Theco_0820 [AGA57019.1]
GH120
  Theco_0688 [AGA56896.1]
GH125
  Theco_0775 [AGA56975.1]
GH127
  Theco_0434 [AGA56654.1]
  Theco_3232 [AGA59287.1]
GH130
  Theco_3318 [AGA59369.1]
GH140
  Theco_1268 [AGA57434.1]
GH146
  Theco_2852 [AGA58936.1]
GH176
  Theco_3327 [AGA59378.1]
GHnc
  Theco_3168 [AGA59224.1]
  Theco_0115 [AGA56365.1]
GT1
  Theco_0234 [AGA56479.1]
GT2
  Theco_1008 [AGA57189.1]
  Theco_1146 [AGA57318.1]
  Theco_1147 [AGA57319.1]
  Theco_1151 [AGA57323.1]
  Theco_1163 [AGA57335.1]
  Theco_1164 [AGA57336.1]
  Theco_2158 [AGA58279.1]
  Theco_3179 [AGA59234.1]
  Theco_3386 [AGA59434.1]
  Theco_3899 [AGA59910.1]
  Theco_3910 [AGA59919.1]
  Theco_0235 [AGA56480.1]
  Theco_1148 [AGA57320.1]
  Theco_3172 [AGA59228.1]
  Theco_3901 [AGA59912.1]
GT4
  Theco_1136 [AGA57309.1]
  Theco_1158 [AGA57330.1]
  Theco_1165 [AGA57337.1]
  Theco_1463 [AGA57617.1]
  Theco_1662 [AGA57796.1]
  Theco_1820 [AGA57951.1]
  Theco_3169 [AGA59225.1]
  Theco_3170 [AGA59226.1]
  Theco_3173 [AGA59229.1]
  Theco_3181 [AGA59236.1]
  Theco_3182 [AGA59237.1]
  Theco_3911 [AGA59920.1]
  Theco_1458 [AGA57612.1]
GT8
  Theco_0047 [AGA56305.1]
GT26
  Theco_3828 [AGA59839.1]
GT28
  Theco_2317 [AGA58428.1]
  Theco_3160 [AGA59216.1]
GT32
  Theco_3175 [AGA59231.1]
GT51
  Theco_3562 [AGA59590.1]
  Theco_1756 [AGA57888.1]
  Theco_2215 [AGA58335.1]
GT84+GH189+GH94
  Theco_0940 [AGA57127.1]
GT108
  Theco_3317 [AGA59368.1]
GT119
  Theco_2318 [AGA58429.1]
  Theco_2206 [AGA58326.1]
  Theco_2542 [AGA58643.1]
GT122
  Theco_3178 [AGA59233.1]
GTnc
  Theco_0167 [AGA56414.1]
PL11
  Theco_1215 [AGA57381.1]
PLnc
  Theco_1220 (fragment) [AGA57386.1]
CE2
  Theco_0049 [AGA56307.1]
CE4
  Theco_0320 [AGA56563.1]
  Theco_0831 [AGA57030.1]
  Theco_2050 [AGA58172.1]
  Theco_2478 [AGA58582.1]
  Theco_3015 [AGA59076.1]
  Theco_3572 [AGA59600.1]
  Theco_3935 [AGA59942.1]
  Theco_3593 [AGA59621.1]
CE7
  Theco_0558 [AGA56768.1]
  Theco_1700 [AGA57832.1]
CE9
  Theco_1241 [AGA57407.1]
  Theco_1624 [AGA57761.1]
CE12
  Theco_1221 [AGA57387.1]
CE14
  Theco_1821 [AGA57952.1]
CBM9
  Theco_0691 [AGA56898.1]
CBM9+CEnc
  Theco_3229 [AGA59284.1]
  Theco_3230 [AGA59285.1]
CBM22+CBM22+CBM22+GH10+CBM9
  Theco_0011 [AGA56270.1]
CBM34+GH13
  Theco_1378 [AGA57533.1]
CBM35+CE20
  Theco_0502 [AGA56715.1]
CBM35+GH26
  Theco_0501 (fragment) [AGA56714.1]
  Theco_2266 [AGA58379.1]
CBM41+CBM48+GH13+CBM41+CBM48+GH13
  Theco_2972 [AGA59035.1]
CBM50
  Theco_1672 [AGA57806.1]
  Theco_3574 [AGA59602.1]
  Theco_0143 [AGA56390.1]
  Theco_0830 [AGA57029.1]
CBM50+CBM50
  Theco_2527 [AGA58628.1]
  Theco_1646 [AGA57780.1]
CBM50+CBM50+CBM50
  Theco_0046 [AGA56304.1]
CBM61+GH53+CBM61
  Theco_3383 [AGA59431.1]